Sphingolipid metabolism in Anabas testudineus

Class: Lipid metabolism. Proteins placed by automatic annotation (unreviewed entries).

Member: sphingomyelin phosphodiesterase (EC 3.1.4.12). Genes: SMPD3 (A0A7N6BIV4)
  a sphingomyelin + H2O = phosphocholine + an N-acylsphing-4-enine + H(+) [RHEA:19253]
  an N-(acyl)-sphingosylphosphocholine + H2O = an N-acyl-sphingoid base + phosphocholine + H(+) [RHEA:45300]
  1-hexadecanoyl-sn-glycero-3-phosphocholine + H2O = 1-hexadecanoyl-sn-glycerol + phosphocholine + H(+) [RHEA:41119]
  1-O-octadecyl-sn-glycero-3-phosphocholine + H2O = 1-O-octadecyl-sn-glycerol + phosphocholine + H(+) [RHEA:39923]
  a sphingosylphosphocholine + H2O = a sphingoid base + phosphocholine + H(+) [RHEA:45296]
  N-(hexadecanoyl)-sphing-4-enine-1-phosphocholine + H2O = N-hexadecanoylsphing-4-enine + phosphocholine + H(+) [RHEA:45644]
  N-(tetracosanoyl)-sphing-4-enine-1-phosphocholine + H2O = N-tetracosanoyl-sphing-4-enine + phosphocholine + H(+) [RHEA:45324]
  N-(15Z-tetracosenoyl)sphing-4-enine-1-phosphocholine + H2O = N-(15Z-tetracosenoyl)-sphing-4-enine + phosphocholine + H(+) [RHEA:45320]
Member: sphingomyelin phosphodiesterase (EC 3.1.4.12). Genes: ENSATEG00000005476.3 (A0A3Q1HRZ8)
  a sphingomyelin + H2O = phosphocholine + an N-acylsphing-4-enine + H(+) [RHEA:19253]
  N-(hexadecanoyl)-sphing-4-enine-1-phosphocholine + H2O = N-hexadecanoylsphing-4-enine + phosphocholine + H(+) [RHEA:45644]
Member: ceramidase (EC 3.5.1.23). Genes: ACER3 (A0A3Q1H880), ACER2 (A0A3Q1IW42), ACER1 (A0A3Q1IZK4)
  an N-acylsphing-4-enine + H2O = sphing-4-enine + a fatty acid [RHEA:20856]
  N-(9Z-octadecenoyl)-sphing-4-enine + H2O = sphing-4-enine + (9Z)-octadecenoate [RHEA:41299]
  an N-acylsphinganine + H2O = sphinganine + a fatty acid [RHEA:33551]
Member. Genes: ENSATEG00000004897.3 (A0A3Q1HHZ4), ENSATEG00000008841.3 (A0A3Q1HUM6), ENSATEG00000008600.3 (A0A3Q1I4V1), CERS6 (A0A3Q1IUJ9), ENSATEG00000017729.3 (A0A3Q1IYA0), ENSATEG00000025757.2 (A0A3Q1JQ69), ENSATEG00000025075.3 (A0A3Q1JXY0), ENSATEG00000023554.3 (A0A3Q1KF91), ENSATEG00000029859.2 (A0A7N6AP71)
  sphinganine + octadecanoyl-CoA = N-(octadecanoyl)-sphinganine + CoA + H(+) [RHEA:36547]
Member. Genes: UGCG (A0A3Q1JFD0)
  UDP-alpha-D-xylose + an N-acylsphing-4-enine = a beta-D-xylosyl-(1<->1')-N-acylsphing-4-enine + UDP + H(+) [RHEA:70243]
  N-(9Z-octadecenoyl)-sphing-4-enine + UDP-alpha-D-xylose = beta-D-xylosyl-(1<->1')-N-(9Z-octadecenoyl)-sphing-4-enine + UDP + H(+) [RHEA:70247]
Member. Genes: UGCG (A0A7N6AED1)
  N-(9Z-octadecenoyl)-sphing-4-enine + UDP-alpha-D-xylose = beta-D-xylosyl-(1<->1')-N-(9Z-octadecenoyl)-sphing-4-enine + UDP + H(+) [RHEA:70247]
  UDP-alpha-D-xylose + an N-acylsphing-4-enine = a beta-D-xylosyl-(1<->1')-N-acylsphing-4-enine + UDP + H(+) [RHEA:70243]
